# Streptomycin biosynthesis - Spiribacter curvatus
KEGG pathway spiu00521
Organism: Spiribacter curvatus (Prokaryotes > Bacteria > other Gammaproteobacteria > Spiribacter)
Genes are placed on KEGG's reference pathway by orthology. The organism may not use every step.
Class: Metabolism > Biosynthesis of other secondary metabolites

Streptomycin is an aminocyclitol-aminoglycoside antibiotic produced by Streptomyces griseus. Streptomycin consists of aminocyclitol (streptidine), 6-deoxyhexose (streptose), and N-methyl-L-glucosamine moieties, which are formed by independent biosynthetic pathways. All of the moieties are derived from D-glucose. The streptidine moiety is synthesized via myo-inositol, which is then oxidized at C-1 and transaminated to give scyllo-inosamine. After phosphorylation, the compound is transamidinated by arginine. The same procedure is repeated at the C-3 position. The streptose moiety is made from D-glucose via a dTDP-glucose pathway. The exact biosynthetic route for the N-methyl-L-glucosamine moiety is unknown, though the biosynthetic gene cluster have been proposed.

## Reactions
  dTDP-glucose => dTDP-4-oxo-6-deoxy-D-glucose. dTDP-glucose <=> dTDP-4-oxo-6-deoxy-D-glucose + H2O (R06513, EC 4.2.1.46). Catalysed by dTDP-glucose 4,6-dehydratase: SPICUR_09100.
  D-Glucose 1-phosphate <=> D-Glucose 6-phosphate (R08639, EC 5.4.2.2). Catalysed by phosphomannomutase / phosphoglucomutase: SPICUR_01160.
  1D-myo-Inositol 3-phosphate => myo-Inositol. 1D-myo-Inositol 3-phosphate + H2O <=> myo-Inositol + Orthophosphate (R01187, EC 3.1.3.25). Catalysed by myo-inositol-1(or 4)-monophosphatase: SPICUR_03055.
  D-Glucose => D-Glucose 6-phosphate. ATP + D-Glucose <=> ADP + D-Glucose 6-phosphate (R00299, EC 2.7.1.2). Catalysed by glucokinase: SPICUR_03865.
